MapMan bin: Cell cycle organisation > mitosis and meiosis > meiotic recombination > meiotic initiation > chromosome axis protein (ASY3)
Species: Setaria viridis
Database: MapMan bin assignment (PLAZA 5.0)
Identifier: 13.3.5.1.5
Parent bin: Cell cycle organisation > mitosis and meiosis > meiotic recombination > meiotic initiation

Genes assigned to this bin (1):
- LOC117838570 (meiosis-specific protein PAIR3)
